EMBL GEMs Nocardiopsis ganjiahuensis DSM 45031: Aromatic Compounds Degradation, B Ketoadipate pathway
Organism: Nocardiopsis ganjiahuensis DSM 45031
6 reactions and 6 genes.
The model file names no subsystems; reactions are grouped by the subsystem or pathway that their identifiers have in BiGG, VMH, KEGG or MetaCyc, so a group may be only a fragment of its pathway.

reaction | equation | compartment | EC | gene rule | PMID
4HBHYOX: 4 hydroxybenzoate NADPHoxygen oxidoreductase  3 hydroxylating | 4-Hydroxybenzoate + H+ + Nicotinamide adenine dinucleotide phosphate - reduced + O2 => H2O + Nicotinamide adenine dinucleotide phosphate + 3,4-Dihydroxybenzoate | cytosol | 1.14.13.33 | WP_017589326.1 | -
PCADYOX: Protocatechuate 3 4 dioxygenase | O2 + 3,4-Dihydroxybenzoate => 2 H+ + Cis,cis-Butadiene-1,2,4-tricarboxylate | cytosol | 1.13.11.3 | WP_017586714.1 and WP_017586715.1 | -
MUCCY_kt: MUCCY kt | H+ + Cis,cis-Butadiene-1,2,4-tricarboxylate => 4-Carboxymuconolactone | cytosol | 5.5.1.2 | WP_017586713.1 | -
DHSKDH: Dehydroshikimate dehydratase | 3-Dehydroshikimate => H2O + 3,4-Dihydroxybenzoate | cytosol | 4.2.1.118 | WP_017586058.1 | -
OXOAEL: 3-oxoadipate enol-lactone hydrolase | H2O + 5-Oxo-4,5-dihydrofuran-2-acetate => H+ + 3-Oxoadipate | cytosol | 3.1.1.24 | WP_017586712.1 | -
3OADPCOAT: 3-oxoadipate CoA-transferase | Succinyl-CoA + 3-Oxoadipate => 3-Oxoadipyl-CoA + Succinate | cytosol | 2.8.3.6 | - | -

Genes: WP_017589326.1, WP_017586058.1, WP_017586713.1, WP_017586712.1, WP_017586714.1, WP_017586715.1